Vitamin B6 metabolism - Acidovorax sacchari
KEGG pathway asah00750
Organism: Acidovorax sacchari (Prokaryotes > Bacteria > Betaproteobacteria > Acidovorax)
Projected from a reference pathway through KEGG orthologs, so not all of it need apply to this organism.
Only part of this genome's gene assignments is listed here.
Class: Metabolism > Metabolism of cofactors and vitamins

Pyridoxal phosphate biosynthesis, erythrose-4P => pyridoxal-P (module M00124, partly present):
Step 1: D-Erythrose 4-phosphate <=> 4-Phospho-D-erythronate. Reaction R01825.
Step 2: 4-Phospho-D-erythronate <=> 2-Oxo-3-hydroxy-4-phosphobutanoate. Reaction R04210.
Step 3: 2-Oxo-3-hydroxy-4-phosphobutanoate <=> O-Phospho-4-hydroxy-L-threonine. O-Phospho-4-hydroxy-L-threonine + 2-Oxoglutarate <=> 2-Oxo-3-hydroxy-4-phosphobutanoate + L-Glutamate (R05085, EC 2.6.1.52). Catalysed by phosphoserine aminotransferase: serC (AVXHC19_20960).
Step 4: O-Phospho-4-hydroxy-L-threonine => 2-Amino-3-oxo-4-phosphonooxybutyrate. O-Phospho-4-hydroxy-L-threonine + NAD+ <=> 2-Amino-3-oxo-4-phosphonooxybutyrate + NADH + H+ (R05681, EC 1.1.1.262). Catalysed by 4-hydroxythreonine-4-phosphate dehydrogenase: pdxA (AVXHC19_37740).
Step 5: 2-Amino-3-oxo-4-phosphonooxybutyrate => 3-Amino-2-oxopropyl phosphate. 2-Amino-3-oxo-4-phosphonooxybutyrate <=> 3-Amino-2-oxopropyl phosphate + CO2 (R07406, EC 1.1.1.262). Catalysed by 4-hydroxythreonine-4-phosphate dehydrogenase: pdxA.
Step 6: 3-Amino-2-oxopropyl phosphate => Pyridoxine phosphate. Reaction R05838.
Step 7: Pyridoxine phosphate => Pyridoxal phosphate. Pyridoxine phosphate + Oxygen <=> Hydrogen peroxide + Pyridoxal phosphate (R00278, EC 1.4.3.5). Catalysed by pyridoxamine 5'-phosphate oxidase: pdxH (AVXHC19_25770).

Further reactions:
  Pyridoxal => Pyridoxal phosphate. ATP + Pyridoxal <=> ADP + Pyridoxal phosphate (R00174, EC 2.7.1.35). Catalysed by pyridoxine kinase: pdxY (AVXHC19_13900).
  Pyridoxine <=> Pyridoxal. Pyridoxine + Oxygen <=> Pyridoxal + Hydrogen peroxide (R01711, EC 1.4.3.5). Catalysed by pyridoxamine 5'-phosphate oxidase: pdxH.
  Pyridoxine => Pyridoxine phosphate. ATP + Pyridoxine <=> ADP + Pyridoxine phosphate (R01909, EC 2.7.1.35). Catalysed by pyridoxine kinase: pdxY.
  Pyridoxamine phosphate => Pyridoxal phosphate. Pyridoxamine phosphate + H2O + Oxygen <=> Pyridoxal phosphate + Ammonia + Hydrogen peroxide (R00277, EC 1.4.3.5). Catalysed by pyridoxamine 5'-phosphate oxidase: pdxH.
  Pyridoxamine <=> Pyridoxal. Pyridoxamine + H2O + Oxygen <=> Pyridoxal + Ammonia + Hydrogen peroxide (R01710, EC 1.4.3.5). Catalysed by pyridoxamine 5'-phosphate oxidase: pdxH.
  Pyridoxamine => Pyridoxamine phosphate. ATP + Pyridoxamine <=> ADP + Pyridoxamine phosphate (R02493, EC 2.7.1.35). Catalysed by pyridoxine kinase: pdxY.
